A KEGG organism pathway
Organism: Pseudosulfitobacter pseudonitzschiae (Prokaryotes > Bacteria > Alphaproteobacteria > Pseudosulfitobacter)
Derived from the reference map by orthology, which does not show that the pathway is active here.

## Reaction sequence 1 (genes listed for only part of it)
1) UDP-N-acetyl-alpha-D-glucosamine => UDP-3-O-(3-hydroxytetradecanoyl)-N-acetylglucosamine. (3R)-3-Hydroxytetradecanoyl-[acyl-carrier protein] + UDP-N-acetyl-alpha-D-glucosamine <=> Acyl-carrier protein + UDP-3-O-(3-hydroxytetradecanoyl)-N-acetylglucosamine (R04567, EC 2.3.1.129). Catalysed by UDP-N-acetylglucosamine acyltransferase: lpxA (SULPSESMR1_01702).
2) UDP-3-O-(3-hydroxytetradecanoyl)-N-acetylglucosamine => UDP-3-O-(3-hydroxytetradecanoyl)-D-glucosamine. UDP-3-O-(3-hydroxytetradecanoyl)-N-acetylglucosamine + H2O <=> UDP-3-O-(3-hydroxytetradecanoyl)-D-glucosamine + Acetate (R04587, EC 3.5.1.108). Catalysed by UDP-3-O-[3-hydroxymyristoyl] N-acetylglucosamine deacetylase: lpxC (SULPSESMR1_01932).
3) UDP-3-O-(3-hydroxytetradecanoyl)-D-glucosamine => UDP-2,3-bis(3-hydroxytetradecanoyl)glucosamine. UDP-3-O-(3-hydroxytetradecanoyl)-D-glucosamine + (3R)-3-Hydroxytetradecanoyl-[acyl-carrier protein] <=> UDP-2,3-bis(3-hydroxytetradecanoyl)glucosamine + Acyl-carrier protein (R04550, EC 2.3.1.191). Catalysed by UDP-3-O-[3-hydroxymyristoyl] glucosamine N-acyltransferase: lpxD (SULPSESMR1_01555).
4) UDP-2,3-bis(3-hydroxytetradecanoyl)glucosamine => Lipid X. UDP-2,3-bis(3-hydroxytetradecanoyl)glucosamine + H2O <=> UMP + Lipid X (R04549, EC 3.6.1.54). Catalysed by UDP-2,3-diacylglucosamine hydrolase: SULPSESMR1_01701.
5) UDP-2,3-bis(3-hydroxytetradecanoyl)glucosamine + Lipid X => Lipid A disaccharide. UDP-2,3-bis(3-hydroxytetradecanoyl)glucosamine + Lipid X <=> UDP + Lipid A disaccharide (R04606, EC 2.4.1.182). Catalysed by lipid-A-disaccharide synthase: lpxB (SULPSESMR1_01700).
6) Lipid A disaccharide => 2,3,2'3'-Tetrakis(3-hydroxytetradecanoyl)-D-glucosaminyl-1,6-beta-D-glucosamine 1,4'-bisphosphate. ATP + Lipid A disaccharide <=> ADP + 2,3,2'3'-Tetrakis(3-hydroxytetradecanoyl)-D-glucosaminyl-1,6-beta-D-glucosamine 1,4'-bisphosphate (R04657, EC 2.7.1.130). Catalysed by tetraacyldisaccharide 4'-kinase: lpxK (SULPSESMR1_02987).
7) 2,3,2'3'-Tetrakis(3-hydroxytetradecanoyl)-D-glucosaminyl-1,6-beta-D-glucosamine 1,4'-bisphosphate => 3-Deoxy-D-manno-octulosonyl-lipid IV(A). 2,3,2'3'-Tetrakis(3-hydroxytetradecanoyl)-D-glucosaminyl-1,6-beta-D-glucosamine 1,4'-bisphosphate + CMP-3-deoxy-D-manno-octulosonate <=> 3-Deoxy-D-manno-octulosonyl-lipid IV(A) + CMP (R04658, EC 2.4.99.12). Catalysed by 3-deoxy-D-manno-octulosonic-acid transferase: waaA (SULPSESMR1_01892), waaA (SULPSESMR1_02986).
8) 3-Deoxy-D-manno-octulosonyl-lipid IV(A) => KDO2-lipid IVA. 3-Deoxy-D-manno-octulosonyl-lipid IV(A) + CMP-3-deoxy-D-manno-octulosonate <=> KDO2-lipid IVA + CMP (R05074, EC 2.4.99.13). Catalysed by 3-deoxy-D-manno-octulosonic-acid transferase: waaA.
9) KDO2-lipid IVA => Lauroyl-KDO2-lipid IV(A). Dodecanoyl-[acyl-carrier protein] + KDO2-lipid IVA <=> Lauroyl-KDO2-lipid IV(A) + Acyl-carrier protein (R05146, EC 2.3.1.241). Catalysed by Kdo2-lipid IVA lauroyltransferase/acyltransferase: lpxM2 (SULPSESMR1_01051).
10) Lauroyl-KDO2-lipid IV(A) => KDO2-lipid A. Reaction R05075. No gene is listed for this step.

## Further reactions
* 1-Dephospho-KDO2-lipid A => 1-PEtN-KDO2-lipid A. Phosphatidylethanolamine + 1-Dephospho-KDO2-lipid A <=> Diacylglycerol + 1-PEtN-KDO2-lipid A (R12202, EC 2.7.8.43). Catalysed by lipid A ethanolaminephosphotransferase: eptA (SULPSESMR1_00523).
* KDO2-lipid A => KDO2-lipid A 1-(2-aminoethyl diphosphate). Phosphatidylethanolamine + KDO2-lipid A <=> Diacylglycerol + KDO2-lipid A 1-(2-aminoethyl diphosphate) (R11555, EC 2.7.8.43). Catalysed by lipid A ethanolaminephosphotransferase: eptA.
* KDO2-lipid A 1-(2-aminoethyl diphosphate) => KDO2-lipid A 1,4'-bis(2-aminoethyl diphosphate). Phosphatidylethanolamine + KDO2-lipid A 1-(2-aminoethyl diphosphate) <=> Diacylglycerol + KDO2-lipid A 1,4'-bis(2-aminoethyl diphosphate) (R11557, EC 2.7.8.43). Catalysed by lipid A ethanolaminephosphotransferase: eptA.
* Octadecanoyl-[acyl-carrier protein] + H. pylori KDO2-lipid IVA <=> Stearoyl-KDO2-lipid IVA + Acyl-carrier protein (R12193, EC 2.3.1.-). Catalysed by Kdo2-lipid IVA lauroyltransferase/acyltransferase: lpxM2.
* 3-Deoxy-D-manno-octulosonyl-lipid IV(A) + CMP-3-deoxy-D-manno-octulosonate <=> Di[3-deoxy-D-manno-octulosonyl]-lipid IV(A) + CMP (R06285, EC 2.4.99.13). Catalysed by 3-deoxy-D-manno-octulosonic-acid transferase: waaA.

Name of this pathway: Lipopolysaccharide biosynthesis - Pseudosulfitobacter pseudonitzschiae
KEGG pathway spse00540
Class: Metabolism > Glycan biosynthesis and metabolism
